N(7)-methylguanine-tRNA biosynthesis in Mesorhizobium atlanticum

Class: tRNA modification. Proteins placed by automatic annotation (unreviewed entries).

Member: tRNA (guanine(46)-N(7))-methyltransferase (EC 2.1.1.33). Genes: trmB (DPM35_14510, A0A330H054)
  guanosine(46) in tRNA + S-adenosyl-L-methionine = N(7)-methylguanosine(46) in tRNA + S-adenosyl-L-homocysteine [RHEA:42708]
